Organism: Frigoriflavimonas asaccharolytica. Proteins placed by automatic annotation (unreviewed entries).

Member: apolipoprotein N-acyltransferase (EC 2.3.1.269). Genes: lnt (HNQ03_002072, A0A8J8K8H6)
  N-terminal S-1,2-diacyl-sn-glyceryl-L-cysteinyl-[lipoprotein] + a glycerophospholipid = N-acyl-S-1,2-diacyl-sn-glyceryl-L-cysteinyl-[lipoprotein] + a 2-acyl-sn-glycero-3-phospholipid + H(+) [RHEA:48228]

Pathway: lipoprotein biosynthesis (N-acyl transfer) (protein modification) in Frigoriflavimonas asaccharolytica.
